# Protein translocation > nucleus > nuclear pore complex (NPC) > outer ring > scaffold nucleoporin (RAE1)

Organism: Oryza sativa Japonica Group
Source: MapMan bin assignment (MapMan store resource 541)

Genes assigned to this bin (2):
- LOC4326570 (protein RAE1)
- LOC4344798 (protein RAE1)

Identifier: 23.5.1.1.9
Parent bin: Protein translocation > nucleus > nuclear pore complex (NPC) > outer ring
